Proteasomal Pup-dependent pathway in Micromonospora deserti

Class: Protein degradation. Proteins placed by automatic annotation (unreviewed entries).

Other members. Genes: prcB (C1I99_06360, A0A2W2DCB7), prcA (C1I99_06365, A0A2W2DL59), pup (C1I99_06350, A0A2W2DP90), pafA (C1I99_06415, A0A2W2DP99)
